Clusters of the STRING functional association network
Organism: Plasmodium vivax Sal-1

Mixed, incl. Derlin, and Sel1-like repeat: PVX_123055, PVX_085355, PVX_085820, PVX_114470, PVX_117040, PVX_117865, PVX_118065, PVX_119750, PVX_119810, PVX_003635, PVX_111100, PVX_086980
Hedgehog ligand biogenesis, and UBX domain: PVX_085355, PVX_085820, PVX_117865, PVX_003635, PVX_086980
ABC-type transporter activity: PVX_124085, PVX_084520, PVX_085205, PVX_085775, PVX_118100, PVX_092880, PVX_082915, PVX_083350, PVX_080100, PVX_097025
ABC transporter-like, conserved site: PVX_124085, PVX_085205, PVX_085775, PVX_080100, PVX_097025
Subtilase family, and Zinc finger, RING-type: PVX_122810, PVX_085345, PVX_092460, PVX_090020, PVX_094410, PVX_094560, PVX_079770, PVX_079975, PVX_097920, PVX_097935, PVX_119830, PVX_111310
Subtilase family, and CDC48 domain 2-like superfamily: PVX_092460, PVX_094560, PVX_079770, PVX_097920, PVX_097935, PVX_111310
Organellar ribosome, and Structural constituent of ribosome: PVX_122375, PVX_122450, PVX_122905, PVX_123825, PVX_084525, PVX_084990, PVX_085090, PVX_114450, PVX_117095, PVX_118225, PVX_118585, PVX_091180, PVX_091510, PVX_092240, PVX_092465, PVX_092490, PVX_088985, PVX_089265, PVX_090115, PVX_099330, PVX_094720, PVX_095455, PVX_000640, PVX_002825, PVX_002920, PVX_111015
Mixed, incl. Nuclear transport, and Regulator of chromosome condensation, RCC1: PVX_122130, PVX_122250, PVX_122280, PVX_122620, PVX_123010, PVX_123115, PVX_123150, PVX_084105, PVX_084930, PVX_085765, PVX_085995, PVX_113610, PVX_114510, PVX_114750, PVX_114810, PVX_116545, PVX_117510, PVX_117630, PVX_118055, PVX_118165, PVX_090910, PVX_091515, PVX_092370, PVX_092485, PVX_092550, PVX_088995, PVX_089435, PVX_090070, PVX_098700, PVX_098945, PVX_099410, PVX_099675, PVX_099785, PVX_099820, PVX_094300, PVX_094770, PVX_095135, PVX_095480, PVX_082485, PVX_082540, PVX_082885, PVX_083485, PVX_100825, PVX_079950, PVX_080050, PVX_080295, PVX_080410, PVX_081330, PVX_087840, PVX_088110, PVX_001095, PVX_003585, PVX_003655, PVX_003780, PVX_003845, PVX_096975, PVX_112110, PVX_087065
Mixed, incl. Nuclear transport, and Regulator of chromosome condensation (RCC1) repeat: PVX_122130, PVX_122250, PVX_122280, PVX_122620, PVX_123010, PVX_123115, PVX_123150, PVX_084105, PVX_084930, PVX_085765, PVX_085995, PVX_113610, PVX_114810, PVX_116545, PVX_117510, PVX_117630, PVX_118055, PVX_118165, PVX_090910, PVX_091515, PVX_092370, PVX_092485, PVX_092550, PVX_088995, PVX_089435, PVX_090070, PVX_098700, PVX_098945, PVX_099410, PVX_099675, PVX_099785, PVX_099820, PVX_094300, PVX_095135, PVX_095480, PVX_082485, PVX_082540, PVX_082885, PVX_083485, PVX_100825, PVX_079950, PVX_080050, PVX_080295, PVX_080410, PVX_081330, PVX_087840, PVX_001095, PVX_003655, PVX_003845, PVX_096975, PVX_112110, PVX_087065
Mixed, incl. Nuclear transport, and HuR (ELAVL1) binds and stabilizes mRNA: PVX_122280, PVX_122620, PVX_123010, PVX_123150, PVX_084930, PVX_085765, PVX_085995, PVX_113610, PVX_116545, PVX_117510, PVX_117630, PVX_118165, PVX_090910, PVX_091515, PVX_092550, PVX_088995, PVX_089435, PVX_090070, PVX_098700, PVX_098945, PVX_099675, PVX_099820, PVX_094300, PVX_095135, PVX_095480, PVX_082540, PVX_082885, PVX_083485, PVX_100825, PVX_080050, PVX_080295, PVX_081330, PVX_087840, PVX_003655, PVX_003845, PVX_096975, PVX_112110, PVX_087065
Mixed, incl. Nuclear pore, and Nucleic acid transport: PVX_122280, PVX_085765, PVX_085995, PVX_113610, PVX_116545, PVX_117510, PVX_118165, PVX_090910, PVX_092550, PVX_088995, PVX_089435, PVX_090070, PVX_098700, PVX_099820, PVX_094300, PVX_095135, PVX_095480, PVX_082540, PVX_082885, PVX_083485, PVX_100825, PVX_080295, PVX_081330, PVX_003655, PVX_003845, PVX_096975, PVX_112110
Mixed, incl. Nuclear pore, and SLBP, RNA-binding domain superfamily: PVX_122280, PVX_085765, PVX_085995, PVX_113610, PVX_116545, PVX_117510, PVX_118165, PVX_090910, PVX_092550, PVX_088995, PVX_090070, PVX_098700, PVX_099820, PVX_095480, PVX_082885, PVX_100825, PVX_080295, PVX_081330, PVX_003655, PVX_003845, PVX_096975, PVX_112110
Mixed, incl. Nuclear pore, and SLBP, RNA-binding domain superfamily: PVX_122280, PVX_085995, PVX_113610, PVX_116545, PVX_117510, PVX_118165, PVX_090910, PVX_092550, PVX_090070, PVX_098700, PVX_099820, PVX_095480, PVX_100825, PVX_080295, PVX_003655, PVX_096975, PVX_112110
Mixed, incl. Nuclear pore, and Ran binding domain: PVX_122280, PVX_085995, PVX_113610, PVX_117510, PVX_118165, PVX_090910, PVX_092550, PVX_090070, PVX_100825, PVX_003655, PVX_096975, PVX_112110
Nuclear pore, and Ran binding domain: PVX_113610, PVX_118165, PVX_090910, PVX_092550, PVX_090070, PVX_003655, PVX_112110
Mixed, incl. Organellar ribosome, and Ribosomal protein L2, domain 2: PVX_122375, PVX_122450, PVX_122905, PVX_123825, PVX_114450, PVX_117095, PVX_118225, PVX_118585, PVX_091180, PVX_091510, PVX_092240, PVX_092465, PVX_092490, PVX_088985, PVX_089265, PVX_090115, PVX_094720, PVX_095455, PVX_000640, PVX_002825, PVX_111015
Nucleocytoplasmic carrier activity, and tRNA transport: PVX_122620, PVX_123010, PVX_123150, PVX_084930, PVX_117630, PVX_091515, PVX_098945, PVX_099675, PVX_080050, PVX_087840, PVX_087065
Organellar ribosome, and Ribosomal protein L2: PVX_122450, PVX_122905, PVX_114450, PVX_117095, PVX_118225, PVX_092240, PVX_092490, PVX_089265, PVX_094720, PVX_095455, PVX_000640, PVX_002825, PVX_111015
Import into nucleus, and tRNA transport: PVX_122620, PVX_123150, PVX_091515, PVX_080050, PVX_087840, PVX_087065
Organellar ribosome, and Ribosomal protein L2: PVX_114450, PVX_117095, PVX_118225, PVX_092240, PVX_089265, PVX_094720, PVX_095455, PVX_111015
Regulator of chromosome condensation (RCC1) repeat, and EML4 and NUDC in mitotic spindle formation: PVX_122130, PVX_123115, PVX_084105, PVX_114810, PVX_118055, PVX_092370, PVX_099410, PVX_099785, PVX_082485, PVX_079950, PVX_080410, PVX_001095
Mixed, incl. NudC family, and Regulator of chromosome condensation (RCC1) repeat: PVX_122130, PVX_123115, PVX_114810, PVX_118055, PVX_099785, PVX_080410, PVX_001095
Regulator of chromosome condensation (RCC1) repeat, and Serine-threonine/tyrosine-protein kinase, catalytic domain: PVX_084105, PVX_092370, PVX_099410, PVX_082485, PVX_079950
Mixed, incl. Immune system process, and HECT domain: PVX_114510, PVX_114750, PVX_094770, PVX_088110, PVX_003585, PVX_003780
Mostly uncharacterized, incl. Plasmodium subtelomeric PST-A, and Fatty acid degradation: PVX_122110, PVX_122465, PVX_124105, PVX_084425, PVX_084810, PVX_084935, PVX_085295, PVX_085510, PVX_113635, PVX_114655, PVX_115170, PVX_116515, PVX_117270, PVX_117645, PVX_118290, PVX_118700, PVX_091170, PVX_091530, PVX_091860, PVX_092935, PVX_088815, PVX_089380, PVX_090280, PVX_098880, PVX_098950, PVX_099010, PVX_082880, PVX_083170, PVX_100875, PVX_100890, PVX_079990, PVX_080465, PVX_080665, PVX_087730, PVX_088015, PVX_000945, PVX_097560, PVX_097705, PVX_097710, PVX_097845, PVX_119380, PVX_003525, PVX_003560, PVX_003665, PVX_002770, PVX_002785, PVX_002790, PVX_001685, PVX_093545, PVX_093680, PVX_096960, PVX_112655, PVX_112700, PVX_203290, PVX_110825, PVX_110965, PVX_110970, PVX_111090, PVX_111510
Mixed, incl. Plasmodium subtelomeric PST-A, and Fatty acid degradation: PVX_122110, PVX_122465, PVX_084425, PVX_084810, PVX_084935, PVX_085295, PVX_085510, PVX_113635, PVX_114655, PVX_115170, PVX_116515, PVX_117270, PVX_118290, PVX_118700, PVX_091170, PVX_091530, PVX_091860, PVX_092935, PVX_088815, PVX_089380, PVX_090280, PVX_098880, PVX_099010, PVX_082880, PVX_083170, PVX_100875, PVX_100890, PVX_079990, PVX_080465, PVX_080665, PVX_087730, PVX_088015, PVX_000945, PVX_097560, PVX_097705, PVX_119380, PVX_003525, PVX_003560, PVX_003665, PVX_002770, PVX_002785, PVX_002790, PVX_001685, PVX_093545, PVX_093680, PVX_096960, PVX_112655, PVX_112700, PVX_203290, PVX_110825, PVX_110965, PVX_110970, PVX_111510
Mixed, incl. Plasmodium subtelomeric PST-A, and Fatty acid degradation: PVX_122465, PVX_084425, PVX_084810, PVX_084935, PVX_085295, PVX_085510, PVX_113635, PVX_114655, PVX_115170, PVX_118290, PVX_118700, PVX_091170, PVX_091530, PVX_091860, PVX_092935, PVX_088815, PVX_090280, PVX_098880, PVX_099010, PVX_082880, PVX_083170, PVX_100875, PVX_100890, PVX_079990, PVX_080465, PVX_080665, PVX_087730, PVX_088015, PVX_000945, PVX_097560, PVX_097705, PVX_119380, PVX_003560, PVX_003665, PVX_002770, PVX_002785, PVX_001685, PVX_093545, PVX_093680, PVX_096960, PVX_112655, PVX_112700, PVX_203290, PVX_110825, PVX_110965, PVX_110970, PVX_111510
Mixed, incl. Plasmodium subtelomeric PST-A, and Fatty acid degradation: PVX_122465, PVX_084425, PVX_084810, PVX_084935, PVX_085510, PVX_113635, PVX_115170, PVX_118290, PVX_118700, PVX_091170, PVX_092935, PVX_088815, PVX_090280, PVX_098880, PVX_099010, PVX_082880, PVX_083170, PVX_100875, PVX_100890, PVX_079990, PVX_080465, PVX_080665, PVX_087730, PVX_088015, PVX_000945, PVX_097560, PVX_097705, PVX_119380, PVX_003560, PVX_003665, PVX_002770, PVX_002785, PVX_001685, PVX_093545, PVX_093680, PVX_096960, PVX_112655, PVX_112700, PVX_203290, PVX_110965, PVX_110970
Mixed, incl. Plasmodium subtelomeric PST-A, and Fatty acid degradation: PVX_122465, PVX_084425, PVX_084810, PVX_084935, PVX_085510, PVX_113635, PVX_115170, PVX_118290, PVX_118700, PVX_091170, PVX_088815, PVX_090280, PVX_098880, PVX_099010, PVX_082880, PVX_083170, PVX_100890, PVX_079990, PVX_080465, PVX_087730, PVX_088015, PVX_000945, PVX_097560, PVX_097705, PVX_003560, PVX_003665, PVX_002785, PVX_001685, PVX_093545, PVX_093680, PVX_096960, PVX_112700, PVX_203290, PVX_110965, PVX_110970
Mixed, incl. Plasmodium subtelomeric PST-A, and Fatty acid degradation: PVX_084425, PVX_084935, PVX_115170, PVX_118290, PVX_118700, PVX_091170, PVX_088815, PVX_090280, PVX_098880, PVX_099010, PVX_082880, PVX_083170, PVX_100890, PVX_079990, PVX_080465, PVX_088015, PVX_000945, PVX_097560, PVX_097705, PVX_003560, PVX_003665, PVX_002785, PVX_001685, PVX_093680, PVX_096960, PVX_112700, PVX_203290, PVX_110965, PVX_110970
Mixed, incl. Plasmodium subtelomeric PST-A, and Fatty acid degradation: PVX_115170, PVX_118290, PVX_118700, PVX_091170, PVX_088815, PVX_090280, PVX_098880, PVX_099010, PVX_082880, PVX_100890, PVX_079990, PVX_080465, PVX_088015, PVX_000945, PVX_097560, PVX_097705, PVX_003560, PVX_003665, PVX_002785, PVX_001685, PVX_093680, PVX_096960, PVX_112700, PVX_203290
Mixed, incl. Plasmodium subtelomeric PST-A, and OST-HTH/LOTUS domain: PVX_115170, PVX_118290, PVX_118700, PVX_091170, PVX_088815, PVX_098880, PVX_099010, PVX_080465, PVX_000945, PVX_097705, PVX_003560, PVX_003665, PVX_093680, PVX_112700, PVX_203290
Mixed, incl. Plasmodium subtelomeric PST-A, and Glucose transporter GLUT: PVX_118290, PVX_118700, PVX_091170, PVX_098880, PVX_099010, PVX_000945, PVX_003560, PVX_003665, PVX_093680, PVX_112700
Mixed, incl. ATP transport, and Gametocyte protein Pfg27 superfamily: PVX_091170, PVX_098880, PVX_099010, PVX_003560, PVX_112700
Fatty acid degradation, and Alpha/beta hydrolase family: PVX_082880, PVX_100890, PVX_079990, PVX_088015, PVX_002785
Organellar small ribosomal subunit, and Ribosomal protein S14: PVX_122450, PVX_122905, PVX_092490, PVX_000640, PVX_002825
RNA splicing, via endonucleolytic cleavage and ligation: PVX_123735, PVX_085095, PVX_090965, PVX_099230, PVX_080160
Mixed, incl. Malaria, and Apical membrane antigen 1: PVX_084260, PVX_086150, PVX_086290, PVX_117880, PVX_092275, PVX_092975, PVX_099980, PVX_000975, PVX_097625, PVX_097755, PVX_003770, PVX_003775, PVX_111210
EGF domain, and Apical membrane antigen 1: PVX_086150, PVX_117880, PVX_092275, PVX_092975, PVX_099980, PVX_097625, PVX_003770, PVX_003775
Mixed, incl. Ion homeostasis, and Myosin: PVX_084260, PVX_086290, PVX_000975, PVX_097755, PVX_111210
